Organism: Nocardia mexicana. Proteins placed by automatic annotation (unreviewed entries).

Member: 3-hydroxyisobutyrate dehydrogenase (EC 1.1.1.31). Genes: DFR68_12557 (A0A370GH35)
  3-hydroxy-2-methylpropanoate + NAD(+) = 2-methyl-3-oxopropanoate + NADH + H(+) [RHEA:17681]

Pathway: L-valine degradation (amino-acid degradation) in Nocardia mexicana.
